Hydrogen sulfide biosynthesis in Sphingomonas montanisoli

Class: Sulfur metabolism. Proteins placed by automatic annotation (unreviewed entries).

Sub-pathway: sulfite from sulfate
Step 1 of 3: sulfate adenylyltransferase (EC 2.7.7.4). Genes: cysD (FYJ91_07330, A0A5D9C6C3)
  sulfate + ATP + H(+) = adenosine 5'-phosphosulfate + diphosphate [RHEA:18133]
Step 1 of 3: sulfate adenylyltransferase (EC 2.7.7.4); adenylyl-sulfate kinase (EC 2.7.1.25). Genes: cysN (FYJ91_07325, A0A5D9C813)
  sulfate + ATP + H(+) = adenosine 5'-phosphosulfate + diphosphate [RHEA:18133]
  adenosine 5'-phosphosulfate + ATP = 3'-phosphoadenylyl sulfate + ADP + H(+) [RHEA:24152]
